Gluconeogenesis in Thermochromatium tepidum ATCC 43061

Genome GCF_009664085.1 (Gammaproteobacteria); 3 of 6 orthologous groups present.

- PpsA, Phosphoenolpyruvate synthase/pyruvate phosphate dikinase (COG0574; EC 2.7.9.1;EC 2.7.9.2): E6P07_RS00675 (WP_153973836.1, 927 aa), E6P07_RS11825 (WP_153975793.1, 791 aa)
  pyruvate + phosphate + ATP = phosphoenolpyruvate + AMP + diphosphate + H(+); pyruvate + ATP + H2O = phosphoenolpyruvate + AMP + phosphate + 2 H(+)
- Fbp, Fructose-1,6-bisphosphatase (COG0158; EC 3.1.3.11): E6P07_RS08380 (WP_153975185.1, 336 aa)
  beta-D-fructose 1,6-bisphosphate + H2O = beta-D-fructose 6-phosphate + phosphate
- SuhB, Archaeal fructose-1,6-bisphosphatase (COG0483; EC 3.1.3.11): E6P07_RS02385 (WP_153974130.1, 266 aa), E6P07_RS03010 (WP_153974243.1, 271 aa)
  beta-D-fructose 1,6-bisphosphate + H2O = beta-D-fructose 6-phosphate + phosphate
Not found in this genome: PckA (COG1866), PckG (COG1274), FbpC (COG3855)
